# Lysine biosynthesis - Chloracidobacterium sp. MS 40/45
KEGG pathway chlo00300
Organism: Chloracidobacterium sp. MS 40/45 (Prokaryotes > Bacteria > Acidobacteriota > Chloracidobacterium)
Derived from the reference map by orthology, which does not show that the pathway is active here.
Class: Metabolism > Amino acid metabolism

## Lysine biosynthesis, DAP aminotransferase pathway, aspartate => lysine (module M00527, partly present)
1. L-Aspartate => 4-Phospho-L-aspartate. ATP + L-Aspartate <=> ADP + 4-Phospho-L-aspartate (R00480, EC 2.7.2.4). Catalysed by aspartate kinase: J8C02_09050, J8C02_13010.
2. 4-Phospho-L-aspartate => L-Aspartate 4-semialdehyde. L-Aspartate 4-semialdehyde + Orthophosphate + NADP+ <=> 4-Phospho-L-aspartate + NADPH + H+ (R02291, EC 1.2.1.11). Catalysed by aspartate-semialdehyde dehydrogenase: asd (J8C02_08165).
3. L-Aspartate 4-semialdehyde => (2S,4S)-4-Hydroxy-2,3,4,5-tetrahydrodipicolinate. Reaction R10147. No gene is listed for this step.
4. (2S,4S)-4-Hydroxy-2,3,4,5-tetrahydrodipicolinate => 2,3,4,5-Tetrahydrodipicolinate. Reaction R04198 or R04199. No gene is listed for this step.
5. 2,3,4,5-Tetrahydrodipicolinate <=> LL-2,6-Diaminoheptanedioate. Reaction R07613. No gene is listed for this step.
6. LL-2,6-Diaminoheptanedioate <=> meso-2,6-Diaminoheptanedioate (R02735, EC 5.1.1.7). Catalysed by diaminopimelate epimerase: J8C02_01685.
7. meso-2,6-Diaminoheptanedioate => L-Lysine. meso-2,6-Diaminoheptanedioate <=> L-Lysine + CO2 (R00451, EC 4.1.1.20). Catalysed by diaminopimelate decarboxylase: lysA (J8C02_05530).

## Further reactions
* LysW-gamma-L-alpha-aminoadipyl 6-phosphate => LysW-gamma-L-alpha-aminoadipate 6-semialdehyde. LysW-gamma-L-alpha-aminoadipyl 6-phosphate + NADPH + H+ <=> LysW-gamma-L-alpha-aminoadipate 6-semialdehyde + NADP+ + Orthophosphate (R09777, EC 1.2.1.103). Catalysed by [amino group carrier protein]-6-phospho-L-2-aminoadipate/5-phospho-L-glutamate reductase: argC (J8C02_13760).
* LysW-gamma-L-alpha-aminoadipate 6-semialdehyde => LysW-gamma-L-lysine. LysW-gamma-L-alpha-aminoadipate 6-semialdehyde + L-Glutamate <=> LysW-gamma-L-lysine + 2-Oxoglutarate (R09778, EC 2.6.1.118). Catalysed by [amino-group carrier protein]-gamma-(L-lysyl/L-ornithyl)-L-glutamate aminotransferase: J8C02_02620.
* meso-2,6-Diaminoheptanedioate => UDP-N-acetylmuramoyl-L-alanyl-gamma-D-glutamyl-meso-2,6-diaminopimelate. ATP + UDP-N-acetylmuramoyl-L-alanyl-D-glutamate + meso-2,6-Diaminoheptanedioate <=> ADP + Orthophosphate + UDP-N-acetylmuramoyl-L-alanyl-gamma-D-glutamyl-meso-2,6-diaminopimelate (R02788, EC 6.3.2.13). Catalysed by UDP-N-acetylmuramoyl-L-alanyl-D-glutamate--2,6-diaminopimelate ligase: J8C02_03160.
* UDP-N-acetylmuramoyl-L-alanyl-gamma-D-glutamyl-meso-2,6-diaminopimelate => UDP-N-acetylmuramoyl-L-alanyl-D-glutamyl-6-carboxy-L-lysyl-D-alanyl-D-alanine. ATP + UDP-N-acetylmuramoyl-L-alanyl-gamma-D-glutamyl-meso-2,6-diaminopimelate + D-Alanyl-D-alanine <=> ADP + Orthophosphate + UDP-N-acetylmuramoyl-L-alanyl-D-glutamyl-6-carboxy-L-lysyl-D-alanyl-D-alanine (R04617, EC 6.3.2.10). Catalysed by UDP-N-acetylmuramoyl-tripeptide--D-alanyl-D-alanine ligase: J8C02_03155.
* L-Homoserine <=> L-Aspartate 4-semialdehyde. L-Homoserine + NAD+ <=> L-Aspartate 4-semialdehyde + NADH + H+ (R01773, EC 1.1.1.3). Catalysed by homoserine dehydrogenase: J8C02_09520.
* L-Homoserine <=> L-Aspartate 4-semialdehyde. L-Homoserine + NADP+ <=> L-Aspartate 4-semialdehyde + NADPH + H+ (R01775, EC 1.1.1.3). Catalysed by homoserine dehydrogenase: J8C02_09520.

## Other genes on the map
* J8C02_01425: hypothetical protein [K05826]
